# Tyrosine metabolism - Microcystis viridis
KEGG pathway mvz00350
Organism: Microcystis viridis (Prokaryotes > Bacteria > Cyanobacteriota > Microcystis)
Derived from the reference map by orthology, which does not show that the pathway is active here.
Class: Metabolism > Amino acid metabolism

[Reactions]
L-Tyrosine <=> 3-(4-Hydroxyphenyl)pyruvate. L-Tyrosine + 2-Oxoglutarate <=> 3-(4-Hydroxyphenyl)pyruvate + L-Glutamate (R00734, EC 2.6.1.1, 2.6.1.9). Catalysed by aspartate aminotransferase: aspC_2 (myaer102_10540); histidinol-phosphate aminotransferase: hisC_1 (myaer102_04380).
3-(4-Hydroxyphenyl)pyruvate => Homogentisate. 3-(4-Hydroxyphenyl)pyruvate + Oxygen <=> Homogentisate + CO2 (R02521, EC 1.13.11.27). Catalysed by 4-hydroxyphenylpyruvate dioxygenase: myaer102_50750.
3-(4-Hydroxyphenyl)pyruvate <=> 2-Hydroxy-3-(4-hydroxyphenyl)propenoate (R03342, EC 5.3.2.1). Catalysed by phenylpyruvate tautomerase: myaer102_05040.
2,4-Dihydroxyhept-2-enedioate => Succinate semialdehyde. Succinate semialdehyde + Pyruvate <=> 2,4-Dihydroxyhept-2-enedioate (R01647, EC 4.1.2.52). Catalysed by 4-hydroxy-2-oxoheptanedioate aldolase: myaer102_12110.
Succinate semialdehyde => Succinate. Succinate semialdehyde + NAD+ + H2O <=> Succinate + NADH + H+ (R00713, EC 1.2.1.16). Catalysed by succinate-semialdehyde dehydrogenase / glutarate-semialdehyde dehydrogenase: myaer102_02100.
Succinate semialdehyde => Succinate. Succinate semialdehyde + NADP+ + H2O <=> Succinate + NADPH + H+ (R00714, EC 1.2.1.16, 1.2.1.79). Catalysed by succinate-semialdehyde dehydrogenase / glutarate-semialdehyde dehydrogenase: myaer102_02100.
3,4-Dihydroxyphenylethyleneglycol <=> 3,4-Dihydroxymandelaldehyde. 3,4-Dihydroxyphenylethyleneglycol + NAD+ <=> 3,4-Dihydroxymandelaldehyde + NADH + H+ (R04880, EC 1.1.1.1). Catalysed by S-(hydroxymethyl)glutathione dehydrogenase / alcohol dehydrogenase: myaer102_54070; acetaldehyde dehydrogenase / alcohol dehydrogenase: myaer102_22590.
